S-adenosyl-L-methionine biosynthesis in Fistulina hepatica ATCC 64428

Class: Amino-acid biosynthesis. Proteins placed by automatic annotation (unreviewed entries).

Other members. Genes: FISHEDRAFT_59665 (A0A0D7A8R7)
